Organism: Companilactobacillus mindensis DSM 14500. Proteins placed by automatic annotation (unreviewed entries).

Other members. Genes: efp (FD29_GL000838, A0A0R1QSG2)

Pathway: polypeptide chain elongation (protein biosynthesis) in Companilactobacillus mindensis DSM 14500.
